Pentose phosphate pathway in Sinorhizobium fredii NGR234

Class: Carbohydrate degradation. Proteins placed by automatic annotation (unreviewed entries).

Sub-pathway: D-ribulose 5-phosphate from D-glucose 6-phosphate (oxidative stage)
Step 1 of 3: glucose-6-phosphate dehydrogenase (NADP(+)) (EC 1.1.1.49); glucose-6-phosphate dehydrogenase [NAD(P)(+)] (EC 1.1.1.363). Genes: zwf (NGR_c03190, C3MGK2)
  D-glucose 6-phosphate + NADP(+) = 6-phospho-D-glucono-1,5-lactone + NADPH + H(+) [RHEA:15841]
Step 2 of 3: 6-phosphogluconolactonase (EC 3.1.1.31). Genes: pgl (NGR_c03180, C3MGK1)
  6-phospho-D-glucono-1,5-lactone + H2O = 6-phospho-D-gluconate + H(+) [RHEA:12556]
Step 3 of 3: phosphogluconate dehydrogenase (NADP(+)-dependent, decarboxylating) (EC 1.1.1.44). Genes: NGR_c17890 (C3MDN4)
  6-phospho-D-gluconate + NADP(+) = D-ribulose 5-phosphate + CO2 + NADPH [RHEA:10116]
